# APLP2
Organism: Ovis aries

Ligands in cell-cell communication lists:
1. APP (Amyloid-beta precursor protein (Fragment)): listed by ConnectomeDB2025; inferred from the human pair; PMID 19126676